Pathway: Starch and sucrose metabolism - Pseudoduganella chitinolytica
KEGG pathway tct00500
Organism: Pseudoduganella chitinolytica (Prokaryotes > Bacteria > Betaproteobacteria > Pseudoduganella)
Projected from a reference pathway through KEGG orthologs, so not all of it need apply to this organism.
Class: Metabolism > Carbohydrate metabolism

[Reactions]
  D-Glucose 1-phosphate => UDP-glucose. UTP + D-Glucose 1-phosphate <=> Diphosphate + UDP-glucose (R00289, EC 2.7.7.9). Catalysed by UTP--glucose-1-phosphate uridylyltransferase: galU (PX653_05125); UTP---glucose-1-phosphate uridylyltransferase: PX653_13225.
  Starch => D-Glucose 1-phosphate. Starch + Orthophosphate <=> Amylose + D-Glucose 1-phosphate (R02111, EC 2.4.1.1). Catalysed by pullulanase: pulA (PX653_27230).
  D-Glucose 1-phosphate <=> D-Glucose 6-phosphate (R08639, EC 5.4.2.2). Catalysed by phosphoglucomutase: PX653_27220; phosphomannomutase / phosphoglucomutase: PX653_17095.
  D-Glucose => D-Glucose 6-phosphate. ATP + D-Glucose <=> ADP + D-Glucose 6-phosphate (R00299, EC 2.7.1.2). Catalysed by glucokinase: PX653_14820, PX653_27250.
  alpha,alpha-Trehalose => D-Glucose + beta-D-Glucose 1-phosphate. alpha,alpha-Trehalose + Orthophosphate <=> D-Glucose + beta-D-Glucose 1-phosphate (R02727, EC 2.4.1.64). Catalysed by alpha,alpha-trehalose phosphorylase: PX653_23250.
  beta-D-Glucose 1-phosphate <=> D-Glucose 6-phosphate (R11310, EC 5.4.2.6). Catalysed by beta-phosphoglucomutase: pgmB (PX653_23255).
  D-Glucose 6-phosphate <=> D-Fructose 6-phosphate (R00771, EC 5.3.1.9). Catalysed by glucose-6-phosphate isomerase: pgi (PX653_00290).
  Cellobiose => D-Glucose. Cellobiose + H2O <=> 2 D-Glucose (R00306, EC 3.2.1.21). Catalysed by beta-glucosidase: PX653_02190, PX653_03605, PX653_13590, PX653_19225, PX653_19605; beta-glucosidase: PX653_08350, PX653_19610, PX653_27430.
  Cellulose => Cellodextrin. Cellulose + H2O <=> Cellulose + Cellodextrin (R11307, EC 3.2.1.4). Catalysed by endoglucanase: PX653_00390.
  Cellodextrin => Cellobiose + D-Glucose. Cellodextrin + (n-2) H2O <=> (n-2) D-Glucose + Cellobiose (R02887, EC 3.2.1.21). Catalysed by beta-glucosidase: PX653_02190, PX653_03605, PX653_13590, PX653_19225, PX653_19605; beta-glucosidase: PX653_08350, PX653_19610, PX653_27430.
  Cellodextrin <=> Cellobiose (R11308, EC 3.2.1.4). Catalysed by endoglucanase: PX653_00390.
  Starch <=> Dextrin + Maltose (R02112, EC 3.2.1.1). Catalysed by alpha-amylase: PX653_05795, PX653_19190, PX653_27225.
  Maltose => D-Glucose. Maltose + H2O <=> 2 D-Glucose (R00028, EC 3.2.1.20). Catalysed by alpha-glucosidase: PX653_27245.
  Maltodextrin => Maltose. Maltodextrin + H2O <=> Maltose (R11262, EC 3.2.1.1). Catalysed by alpha-amylase: PX653_05795, PX653_19190, PX653_27225.
  Sucrose => D-Glucose + D-Fructose. Sucrose + H2O <=> D-Fructose + D-Glucose (R00801, EC 3.2.1.20). Catalysed by alpha-glucosidase: PX653_27245.
  D-Fructose => D-Fructose 6-phosphate. ATP + D-Fructose <=> ADP + D-Fructose 6-phosphate (R00760, EC 2.7.1.4). Catalysed by fructokinase: PX653_01940, PX653_02170, PX653_19720.
  beta-D-Glucoside => D-Glucose. beta-D-Glucoside + H2O <=> D-Glucose + ROH (R03527, EC 3.2.1.21). Catalysed by beta-glucosidase: PX653_02190, PX653_03605, PX653_13590, PX653_19225, PX653_19605; beta-glucosidase: PX653_08350, PX653_19610, PX653_27430.
